A KEGG organism pathway
Organism: Centruroides sculpturatus (bark scorpion) (Eukaryotes > Animals > other Arthropods > Chelicerates)
Derived from the reference map by orthology, which does not show that the pathway is active here.

Interactions and regulation (reference wiring, genes placed by orthology):
  111629437 [AMFR]/111629438 [AMFR]/111632546 [AMFR] activates the complex of RpS27A group (RpS27A, 111617790 [UBB_C], 111631720 [UBB_C], 111636494 [UBB_C]) + Marf group (Marf, Miro, Tom70, 111629921 [FKBP8]) by ubiquitination.
  Smurf activates the complex of RpS27A group + Marf group by ubiquitination.
  111626965 [MARCH5] group (111626965 [MARCH5], 111626974 [MARCH5], 111634630 [MARCH5], 111634633 [MARCH5]) activates the complex of RpS27A group + Marf group by ubiquitination.
  The complex of Pink1 + 111633135 [TOM40] + Tom70 + 111631294 [TOM20] activates 111613529 [SIAH1] group (111613529 [SIAH1], 111614321 [SIAH1], 111614539 [SIAH1], 111615474 [SIAH1], 111615969 [SIAH1], 111617752 [SIAH1], 111619270 [SIAH1], 111619358 [SIAH1], 111620626 [SIAH1], 111620627 [SIAH1], 111622628 [SIAH1], 111622650 [SIAH1], 111623112 [SIAH1], 111626153 [SIAH1], 111626808 [SIAH1], 111627444 [SIAH1], 111629286 [SIAH1], 111632433 [SIAH1], 111634185 [SIAH1], 111637558 [SIAH1], 111637560 [SIAH1], 111638674 [SIAH1], 111639190 [SIAH1], 111639192 [SIAH1], 111639252 [SIAH1], 111640109 [SIAH1]), ari-1 and Atg6.
  The complex of Pink1 + 111633135 [TOM40] + Tom70 + 111631294 [TOM20] activates park by phosphorylation.
  ari-1 activates the complex of RpS27A group + Marf group by ubiquitination.
  111613529 [SIAH1] group activates the complex of RpS27A group + Marf group by ubiquitination.
  park activates the complex of RpS27A group + Marf group by ubiquitination.
  park inhibits Marf.
  Marf binds 111628303 [OPA1].
  Pink1 activates 111615687 [BCL2L1]/111615714 [BCL2L1]/111619343 [BCL2L1] by phosphorylation.
  111615687 [BCL2L1]/111615714 [BCL2L1]/111619343 [BCL2L1] inhibits 111615787 [PGAM5].
  111615787 [PGAM5] inhibits 111629922 [FUNDC1]/111634746 [FUNDC1] by dephosphorylation.
  111629922 [FUNDC1]/111634746 [FUNDC1] binds 111633627 [GABARAP] group (111633627 [GABARAP], 111635175 [GABARAP], 111618630 [MAP1LC], 111634537 [MAP1LC]).
  111629756 [HUWE1] activates the complex of RpS27A group + Marf group by ubiquitination.
  111641674 [MUL1] activates the complex of RpS27A group + Marf group by ubiquitination.
  IKKepsilon activates 111634768 [SQSTM1] by phosphorylation.
  111634768 [SQSTM1] binds 111633627 [GABARAP] group.
  111621532 [USP15] inhibits Marf group.
  Marf group binds 111634768 [SQSTM1] and 111621428 [NBR1].
  111621428 [NBR1] binds 111633627 [GABARAP] group.
  111613269 [USP30]/111620949 [USP30] inhibits Marf group.
  CkIIbeta group (CkIIbeta, 111618829 [CSNK2A], 111631629 [CSNK2A], 111618637 [CSNK2B], 111618639 [CSNK2B]) inhibits 111629922 [FUNDC1]/111634746 [FUNDC1] by phosphorylation.
  111627124 [SRC]/111640550 [SRC] inhibits 111629922 [FUNDC1]/111634746 [FUNDC1] by phosphorylation.
  BNIP3 binds 111633627 [GABARAP] group.
  Ras85D/111613070 [KRAS]/111629672 [MRAS] indirectly activates 111640580 [HIF1A].
  111640580 [HIF1A] induces expression of BNIP3.
  eIF2alpha activates crc.
  crc induces expression of park.
  bsk/111618789 [JNK] activates 111626859 [JUN]/111637971 [JUN] by phosphorylation.
  111629921 [FKBP8] binds 111633627 [GABARAP] group.
  111641674 [MUL1] binds 111633627 [GABARAP] group.
  111627855 [SAM50] binds 111633627 [GABARAP] group.
  Phb2 binds 111633627 [GABARAP] group.
  111622680 [MTX]/111626648 [MTX] binds 111633627 [GABARAP] group.
  111617521 [RABGEF1]/111618331 [RABGEF1]/111630615 [RABGEF1] activates Rab5.
  The complex of Mon1 + Ccz1 activates 111612697 [RAB7A]/111639287 [RAB7A].
  park indirectly activates 111619710 [MITF] and 111623771 [TFE3].
  Fis1 activates Tbc1d15-17.
  Tbc1d15-17 activates 111612697 [RAB7A]/111639287 [RAB7A].

Genes:
  Pink1 (111632515): serine/threonine-protein kinase PINK1, mitochondrial-like [K05688; EC 2.7.11.1]
  111633135: mitochondrial import receptor subunit TOM40 homolog 1-like [K11518]
  111631294: mitochondrial import receptor subunit TOM20 homolog [K17770]
  Tom70 (111620638): mitochondrial import receptor subunit TOM70-like [K17768]
  park (111622201): E3 ubiquitin-protein ligase parkin-like [K04556; EC 2.3.2.31]
  111626965: E3 ubiquitin-protein ligase MARCH5-like [K10660; EC 2.3.2.27]
  111626974: E3 ubiquitin-protein ligase MARCH5-like [K10660; EC 2.3.2.27]
  111634630: E3 ubiquitin-protein ligase MARCH5-like [K10660; EC 2.3.2.27]
  111634633: E3 ubiquitin-protein ligase MARCH5-like [K10660; EC 2.3.2.27]
  Smurf (111631422): E3 ubiquitin-protein ligase SMURF2-like [K04678; EC 2.3.2.26]
  111629437: E3 ubiquitin-protein ligase AMFR-like [K10636; EC 2.3.2.36]
  111629438: E3 ubiquitin-protein ligase AMFR-like [K10636; EC 2.3.2.36]
  111632546: E3 ubiquitin-protein ligase AMFR-like isoform X1 [K10636; EC 2.3.2.36]
  111641674: mitochondrial E3 ubiquitin protein ligase 1-like [K15688; EC 2.3.2.27]
  111629756: E3 ubiquitin-protein ligase HUWE1-like [K10592; EC 2.3.2.26]
  111613529: E3 ubiquitin-protein ligase SIAH1-like [K04506; EC 2.3.2.27]
  111614321: E3 ubiquitin-protein ligase SIAH1B-like [K04506; EC 2.3.2.27]
  111614539: E3 ubiquitin-protein ligase Siah1-like [K04506; EC 2.3.2.27]
  111615474: E3 ubiquitin-protein ligase Siah1-like [K04506; EC 2.3.2.27]
  111615969: E3 ubiquitin-protein ligase Siah1-like [K04506; EC 2.3.2.27]
  111617752: E3 ubiquitin-protein ligase SIAH1B-like [K04506; EC 2.3.2.27]
  111619270: E3 ubiquitin-protein ligase Siah2-like [K04506; EC 2.3.2.27]
  111619358: E3 ubiquitin-protein ligase Siah1-like [K04506; EC 2.3.2.27]
  111620626: E3 ubiquitin-protein ligase Siah1-like [K04506; EC 2.3.2.27]
  111620627: E3 ubiquitin-protein ligase Siah1-like [K04506; EC 2.3.2.27]
  111622628: E3 ubiquitin-protein ligase Siah1-like [K04506; EC 2.3.2.27]
  111622650: E3 ubiquitin-protein ligase sina-like [K04506; EC 2.3.2.27]
  111623112: E3 ubiquitin-protein ligase SIAH2-like [K04506; EC 2.3.2.27]
  111626153: E3 ubiquitin-protein ligase Siah1-like [K04506; EC 2.3.2.27]
  111626808: E3 ubiquitin-protein ligase SIAH1-like [K04506; EC 2.3.2.27]
  111627444: E3 ubiquitin-protein ligase Siah1-like [K04506; EC 2.3.2.27]
  111629286: E3 ubiquitin-protein ligase Siah1-like [K04506; EC 2.3.2.27]
  111632433: E3 ubiquitin-protein ligase SIAH2-like [K04506; EC 2.3.2.27]
  111634185: E3 ubiquitin-protein ligase Siah1-like [K04506; EC 2.3.2.27]
  111637558: E3 ubiquitin-protein ligase sina-like [K04506; EC 2.3.2.27]
  111637560: E3 ubiquitin-protein ligase sina-like [K04506; EC 2.3.2.27]
  111638674: E3 ubiquitin-protein ligase SIAH1B-like [K04506; EC 2.3.2.27]
  111639190: E3 ubiquitin-protein ligase Siah1-like [K04506; EC 2.3.2.27]
  111639192: E3 ubiquitin-protein ligase Siah1-like [K04506; EC 2.3.2.27]
  111639252: E3 ubiquitin-protein ligase sina-like [K04506; EC 2.3.2.27]
  111640109: E3 ubiquitin-protein ligase SIAH1B-like [K04506; EC 2.3.2.27]
  ari-1 (111632472): E3 ubiquitin-protein ligase arih1-like [K11968; EC 2.3.2.31]
  Marf (111631341): mitofusin-2-like [K06030; EC 3.6.5.-]
  Miro (111621748): mitochondrial Rho GTPase 1-like isoform X1 [K07870; EC 3.6.5.-]
  RpS27A (111630009): ubiquitin-40S ribosomal protein S27a-like [K02977]
  111617790: polyubiquitin-B [K08770]
  111631720: polyubiquitin-C-like [K08770]
  111636494: polyubiquitin-C [K08770]
  111634768: sequestosome-1-like [K14381]
  111621428: next to BRCA1 gene 1 protein-like isoform X1 [K17987]
  IKKepsilon (111620135): serine/threonine-protein kinase TBK1-like [K05410; EC 2.7.11.10]
  111633627: gamma-aminobutyric acid receptor-associated protein-like 2 isoform X1 [K08341]
  111635175: gamma-aminobutyric acid receptor-associated protein [K08341]
  111618630: microtubule-associated proteins 1A/1B light chain 3B-like [K10435]
  111634537: microtubule-associated proteins 1A/1B light chain 3C-like [K10435]
  Atg6 (111628602): beclin-1-like [K08334]
  111621532: ubiquitin carboxyl-terminal hydrolase 4-like [K21343; EC 3.4.19.12]
  111613269: ubiquitin carboxyl-terminal hydrolase 30-like [K11851; EC 3.4.19.12]
  111620949: ubiquitin carboxyl-terminal hydrolase 30-like [K11851; EC 3.4.19.12]
  111615687: apoptosis regulator R1-like [K04570]
  111615714: apoptosis regulator R1-like [K04570]
  111619343: bcl-2-like protein 1 [K04570]
  111615787: serine/threonine-protein phosphatase PGAM5, mitochondrial-like [K15637; EC 3.1.3.16]
  111618829: casein kinase II subunit alpha isoform X1 [K03097; EC 2.7.11.1]
  111631629: casein kinase II subunit alpha-like isoform X1 [K03097; EC 2.7.11.1]
  111618637: casein kinase II subunit beta-like [K03115]
  111618639: casein kinase II subunit beta-like [K03115]
  CkIIbeta (111618640): casein kinase II subunit beta [K03115]
  111627124: tyrosine-protein kinase Fyn-like [K05704; EC 2.7.10.2]
  111640550: tyrosine-protein kinase Fyn-like [K05704; EC 2.7.10.2]
  111629922: FUN14 domain-containing protein 1-like [K17986]
  111634746: FUN14 domain-containing protein 1-like [K17986]
  BNIP3 (111628297): BCL2/adenovirus E1B 19 kDa protein-interacting protein 3-like isoform X1 [K15464]
  111629921: peptidyl-prolyl cis-trans isomerase FKBP8-like [K09574; EC 5.2.1.8]
  111627855: sorting and assembly machinery component 50 homolog isoform X1 [K07277]
  Phb2 (111619151): prohibitin-2-like [K17081]
  111622680: metaxin-2-like [K17776]
  111626648: metaxin-1-like [K17776]
  eIF2alpha (111625327): eukaryotic translation initiation factor 2 subunit 1-like [K03237]
  crc (111613017): cyclic AMP-dependent transcription factor ATF-4-like [K04374]
  111618789: stress-activated protein kinase JNK-like [K04440; EC 2.7.11.24]
  bsk (111622855): LOW QUALITY PROTEIN: stress-activated protein kinase JNK-like [K04440; EC 2.7.11.24]
  111626859: transcription factor AP-1-like [K04448]
  111637971: transcription factor AP-1-like [K04448]
  111613070: GTPase KRas-like [K07827]
  Ras85D (111633508): GTPase HRas isoform X1 [K07827]
  111629672: ras-related protein M-Ras-like [K07831]
  111640580: hypoxia-inducible factor 1-alpha-like [K08268]
  111619480: forkhead box protein O-like [K09408]
  111632870: forkhead box protein O-like [K09408]
  111619710: transcription factor EC-like isoform X1 [K09455]
  111623771: transcription factor EB-like [K09105]
  111617521: rab5 GDP/GTP exchange factor-like [K20131]
  111618331: rab5 GDP/GTP exchange factor-like isoform X1 [K20131]
  111630615: rab5 GDP/GTP exchange factor-like isoform X1 [K20131]
  Rab5 (111629518): ras-related protein Rab-5C-like [K07888]
  Mon1 (111628107): vacuolar fusion protein MON1 homolog A-like [K20195]
  Ccz1 (111641811): vacuolar fusion protein CCZ1 homolog [K27045]
  111612697: ras-related protein Rab-7a [K07897; EC 3.6.5.2]
  111639287: ras-related protein rab7-like [K07897; EC 3.6.5.2]
  Tbc1d15-17 (111634170): TBC1 domain family member 15-like [K20168]
  Fis1 (111634364): mitochondrial fission 1 protein-like [K17969]
  Atg9 (111621778): autophagy-related protein 9A-like [K17907]
  111628303: dynamin-like 120 kDa protein, mitochondrial [K17079; EC 3.6.5.5]
  TER94 (111615877): transitional endoplasmic reticulum ATPase-like [K13525]
  111629013: transitional endoplasmic reticulum ATPase isoform X1 [K13525]

This pathway is Mitophagy - animal - Centruroides sculpturatus (bark scorpion).
KEGG pathway cscu04137
Class: Cellular Processes > Transport and catabolism
